MapMan bin: DNA damage response > homologous recombination repair (HR) > BRCC DNA-damage response complex > component BRCC36
Species: Panicum hallii
Database: MapMan bin assignment (PLAZA 5.0)
Identifier: 14.3.2.2
Parent bin: DNA damage response > homologous recombination repair (HR) > BRCC DNA-damage response complex

Genes assigned to this bin (1):
- Pahal.3G196200
